A KEGG organism pathway
Organism: Rouxiella chamberiensis (Prokaryotes > Bacteria > Enterobacteria > Rouxiella)
Genes are placed on KEGG's reference pathway by orthology. The organism may not use every step.

## Reactions
* Acetyl phosphate <=> Acetate. ATP + Acetate <=> ADP + Acetyl phosphate (R00315, EC 2.7.2.1). Catalysed by acetate kinase: ackA (O1V66_02125).
* Taurine => 5-L-Glutamyl-taurine. (5-L-Glutamyl)-peptide + Taurine <=> Peptide + 5-L-Glutamyl-taurine (R01687, EC 2.3.2.2). Catalysed by gamma-glutamyltranspeptidase / glutathione hydrolase: O1V66_03800.
* Taurine => Aminoacetaldehyde + Sulfite. Taurine + 2-Oxoglutarate + Oxygen <=> Sulfite + Aminoacetaldehyde + Succinate + CO2 (R05320, EC 1.14.11.17). Catalysed by taurine dioxygenase: tauD (O1V66_18800).

Name of this pathway: Taurine and hypotaurine metabolism - Rouxiella chamberiensis
KEGG pathway rcb00430
Class: Metabolism > Metabolism of other amino acids
